One subsystem of EMBL GEMs Geminocystis herdmanii PCC 6308, a genome-scale metabolic model of Geminocystis herdmanii PCC 6308: 3 reactions and 3 genes.
The model file names no subsystems; reactions are grouped by the subsystem or pathway that their identifiers have in BiGG, VMH, KEGG or MetaCyc, so a group may be only a fragment of its pathway.

1. ACP1 FMN, EC 3.1.3.2
   FMN + H2O => Phosphate + Riboflavin  (cytosol)
   Genes: WP_017293061.1

2. GTP cyclohydrolase II
   GTP + 3 H2O => Formate + 2 H+ + Diphosphate + 2 5 Diamino 6 hydroxy 4 5 phosphoribosylamino pyrimidine  (cytosol)
   Genes: WP_017294616.1

3. Diaminohydroxyphosphoribosylaminopyrimidine deaminase
   H+ + H2O + 2 5 Diamino 6 hydroxy 4 5 phosphoribosylamino pyrimidine => 5-Amino-6-(5'-phosphoribosylamino)uracil + Ammonium  (cytosol)
   Genes: WP_017294700.1

Subsystem: Riboflavin metabolism